ecModel_batch_curated (Yeast-Species-GEMs, ec_Kluyveromyces_marxianus_GEM): Folate biosynthesis
Organism: Kluyveromyces marxianus
13 reactions and 8 genes.

1. 4-amino-4-deoxychorismate synthase, EC 2.6.1.85
   chorismate + L-glutamine → 4-amino-4-deoxychorismate + L-glutamate  (cytoplasm)
   Genes: ABZ1

2. dihydrofolate synthase (No1)
   7,8-dihydropteroate + ATP + L-glutamate + 0.022878 prot_W0T9D6 → ADP + dihydrofolic acid + H+ + phosphate  (cytoplasm)
   Genes: FOL3

3. dihydrofolate reductase, EC 1.5.1.3
   dihydrofolic acid + H+ + NADPH → NADP(+) + THF  (cytoplasm)
   Genes: DFR1

4. tetrahydrofolate:L-glutamate gamma-ligase (ADP-forming) (No1)
   ATP + L-glutamate + THF + 0.00013889 prot_W0T5F5 → 5,6,7,8-tetrahydrofolyl-L-glutamic acid + ADP + H+ + phosphate  (cytoplasm)
   Genes: MET7

5. tetrahydrofolate:L-glutamate gamma-ligase (ADP-forming) (reversible) (No1)
   5,6,7,8-tetrahydrofolyl-L-glutamic acid + ADP + H+ + phosphate + 0.00013889 prot_W0T5F5 → ATP + L-glutamate + THF  (cytoplasm)
   Genes: MET7

6. dihydrofolate reductase, EC 1.5.1.3
   dihydrofolic acid + H+ + NADPH → NADP(+) + THF  (mitochondrion)
   Genes: DFR1

7. dihydroneopterin aldolase, EC 2.5.1.15, 2.7.6.3, 4.1.2.25
   7,8-dihydroneopterin → 2-amino-6-(hydroxymethyl)-7,8-dihydropteridin-4-ol + glycolaldehyde  (mitochondrion)
   Genes: FOL1

8. 2-amino-4-hydroxy-6-hydroxymethyldihydropteridine diphosphokinase, EC 2.5.1.15, 2.7.6.3, 4.1.2.25
   2-amino-6-(hydroxymethyl)-7,8-dihydropteridin-4-ol + ATP → (2-amino-4-hydroxy-7,8-dihydropteridin-6-yl)methyl trihydrogen diphosphate + AMP + H+  (mitochondrion)
   Genes: FOL1

9. dihydropteroate synthase, EC 2.5.1.15, 2.7.6.3, 4.1.2.25
   (2-amino-4-hydroxy-7,8-dihydropteridin-6-yl)methyl trihydrogen diphosphate + 4-aminobenzoate → 7,8-dihydropteroate + diphosphate  (mitochondrion)
   Genes: FOL1

10. dihydropteroate synthase, EC 2.5.1.15, 2.7.6.3, 4.1.2.25
   2-amino-6-(hydroxymethyl)-7,8-dihydropteridin-4-ol + 4-aminobenzoate → 7,8-dihydropteroate + H2O  (mitochondrion)
   Genes: FOL1

11. GTP cyclohydrolase I, EC 3.5.4.16
   GTP + H2O → 7,8-dihydroneopterin 3'-triphosphate + formate + H+  (cytoplasm)
   Genes: FOL2

12. alkaline phosphatase (dihydroneopterin) (No1)
   7,8-dihydroneopterin 3'-triphosphate + 3 H2O + 1.2346e-07 prot_W0TFS9 → 7,8-dihydroneopterin + 2 H+ + 3 phosphate  (cytoplasm)
   Genes: PHO8

13. GTP cyclohydrolase II, EC 3.5.4.25
   GTP + 3 H2O → 2,5-diamino-4-hydroxy-6-(5-phosphoribosylamino)pyrimidine + diphosphate + formate + 2 H+  (cytoplasm)
   Genes: RIB1